Riboflavin biosynthesis in Parafrankia irregularis

Class: Cofactor biosynthesis. Proteins placed by automatic annotation (unreviewed entries).

Sub-pathway: 2-hydroxy-3-oxobutyl phosphate from D-ribulose 5-phosphate
Step 1 of 1: 3,4-dihydroxy-2-butanone-4-phosphate synthase (EC 4.1.99.12); GTP cyclohydrolase II (EC 3.5.4.25). Genes: ribBA (Ga0074812_15321, A0A0S4R2P7)
  D-ribulose 5-phosphate = (2S)-2-hydroxy-3-oxobutyl phosphate + formate + H(+) [RHEA:18457]
  GTP + 4 H2O = 2,5-diamino-6-hydroxy-4-(5-phosphoribosylamino)-pyrimidine + formate + 2 phosphate + 3 H(+) [RHEA:23704]

Sub-pathway: riboflavin from 2-hydroxy-3-oxobutyl phosphate and 5-amino-6-(D-ribitylamino)uracil
Step 1 of 2: 6,7-dimethyl-8-ribityllumazine synthase (EC 2.5.1.78). Genes: ribH (Ga0074812_15320, A0A0S4R0L0)
  (2S)-2-hydroxy-3-oxobutyl phosphate + 5-amino-6-(D-ribitylamino)uracil = 6,7-dimethyl-8-(1-D-ribityl)lumazine + phosphate + 2 H2O + H(+) [RHEA:26152]
